Glycine biosynthesis in Rheinheimera riviphila

Class: Amino-acid biosynthesis. Proteins placed by automatic annotation (unreviewed entries).

Sub-pathway: glycine from L-serine
Step 1 of 1: glycine hydroxymethyltransferase (EC 2.1.2.1). Genes: glyA (EOE67_11405, A0A437QRR3)
  (6R)-5,10-methylene-5,6,7,8-tetrahydrofolate + glycine + H2O = (6S)-5,6,7,8-tetrahydrofolate + L-serine [RHEA:15481]
